EMBL GEMs Geosporobacter ferrireducens IRF9: Alanine and Aspartate Metabolism
Organism: Geosporobacter ferrireducens IRF9
7 reactions and 17 genes.
The model file names no subsystems; reactions are grouped by the subsystem or pathway that their identifiers have in BiGG, VMH, KEGG or MetaCyc, so a group may be only a fragment of its pathway.

reaction | equation | compartment | EC | gene rule | PMID
ALAR: Alanine racemase | L-Alanine ⇌ D-Alanine | cytosol | 5.1.1.1 | WP_069979811.1 or WP_069981152.1 | -
ALATA_L: L-alanine transaminase | 2-Oxoglutarate + L-Alanine ⇌ L-Glutamate + Pyruvate | cytosol | 2.6.1.2 | WP_069974857.1 or WP_069980097.1 or WP_069981638.1 | -
ASPTA: Aspartate transaminase | 2-Oxoglutarate + L-Aspartate ⇌ L-Glutamate + Oxaloacetate | cytosol | 2.6.1.1 | WP_069973768.1 or WP_069974857.1 or WP_069974961.1 or WP_069977562.1 or WP_069978573.1 or WP_069979126.1 or WP_069979727.1 or WP_069981638.1 or WP_083273861.1 | -
ASPTA6: E L-alanine-alpha-keto acid aminotransferase | L-Alanine + Oxaloacetate ⇌ L-Aspartate + Pyruvate | cytosol | 2.6.1.12 | WP_069979205.1 | -
ASNS1: Asparagine synthase (glutamine-hydrolysing) | L-Aspartate + ATP + L-Glutamine + H2O → AMP + L-Asparagine + L-Glutamate + H+ + Diphosphate | cytosol | 6.3.5.4 | WP_069980470.1 | -
ASNN: L-asparaginase | L-Asparagine + H2O → L-Aspartate + Ammonium | cytosol | 3.5.1.38 | WP_069974203.1 or WP_069974249.1 | -
ASNS2: Asparagine synthetase | L-Aspartate + ATP + Ammonium → AMP + L-Asparagine + H+ + Diphosphate | cytosol | 6.3.1.1 | WP_069980363.1 | -

Genes: WP_069979811.1, WP_069981152.1, WP_069974857.1, WP_069980097.1, WP_069981638.1, WP_069974203.1, WP_069974249.1, WP_069980470.1, WP_069980363.1, WP_069973768.1, WP_069974961.1, WP_069977562.1, WP_069978573.1, WP_069979126.1, WP_069979727.1, WP_083273861.1, WP_069979205.1